Path2Models BMID000000141971: Phenylalanine, tyrosine and tryptophan biosynthesis
Organism: Clostridium ljungdahlii (strain ATCC 55383 / DSM 13528 / PETC)
29 reactions and 47 genes.
The model assigns no subsystems; reactions are grouped by the KEGG pathway of their KEGG reaction, so a group may be only a fragment of its pathway. Arrows are two-way because the pipeline did not curate directions.

- H2O + D-glyceraldehyde 3-phosphate + L-tryptophan zwitterion <=> L-serine + (1S,2R)-1-C-(indol-3-yl)glycerol 3-phosphate(2-) in the intracellular. L-serine hydro-lyase [adding 1-C-(indol-3-yl)glycerol 3-phosphate; L-tryptophan and glyceraldehyde-3-phosphate-forming] (EC 4.2.1.20), encoded by CLJU_c16120 or CLJU_c16130 or MetaCyc_GHMO_1612_MONOMER or MetaCyc_GHMO_1613_MONOMER.
- indole + D-glyceraldehyde 3-phosphate <=> (1S,2R)-1-C-(indol-3-yl)glycerol 3-phosphate(2-) in the intracellular. (1S,2R)-1-C-(indol-3-yl)glycerol 3-phosphate D-glyceraldehyde-3-phosphate-lyase (EC 4.1.2.8, 4.2.1.20), encoded by CLJU_c16130 or MetaCyc_GHMO_1612_MONOMER or MetaCyc_GHMO_1613_MONOMER.
- H(+) + 1-(2-carboxylatophenylamino)-1-deoxy-D-ribulose 5-phosphate(3-) <=> CO(2) + H2O + (1S,2R)-1-C-(indol-3-yl)glycerol 3-phosphate(2-) in the intracellular. 1-(2-Carboxyphenylamino)-1-deoxy-D-ribulose-5-phosphate carboxy-lyase(cyclizing) (EC 4.1.1.48), encoded by CLJU_c16100 or MetaCyc_GHMO_1610_MONOMER.
- H(+) + prephenate <=> CO(2) + H2O + keto-phenylpyruvate in the intracellular. prephenate hydro-lyase (decarboxylating; phenylpyruvate-forming) (EC 1.3.1.12, 4.2.1.51, 4.2.1.91), encoded by CLJU_c25500 or CLJU_c29130 or MetaCyc_GHMO_2549_MONOMER or MetaCyc_GHMO_2912_MONOMER.
- H(+) + L-arogenate(1-) <=> CO(2) + H2O + L-phenylalanine in the intracellular. L-arogenate hydro-lyase (decarboxylating; L-phenylalanine-forming) (EC 4.2.1.51, 4.2.1.91), encoded by CLJU_c25500 or CLJU_c29130.
- prephenate + NAD(+) <=> NADH(2-) + CO(2) + 3-(4-hydroxyphenyl)pyruvate in the intracellular. Prephenate:NAD+ oxidoreductase(decarboxylating) (EC 1.3.1.12, 1.3.1.43, 1.3.1.52), encoded by CLJU_c29170 or MetaCyc_GHMO_2916_MONOMER.
- 2-oxoglutarate + L-tyrosine zwitterion <=> 3-(4-hydroxyphenyl)pyruvate + L-glutamate in the intracellular. L-tyrosine:2-oxoglutarate aminotransferase (EC 2.6.1.1, 2.6.1.5, 2.6.1.57, 2.6.1.9), encoded by CLJU_c04650 or CLJU_c13340 or CLJU_c21290 or CLJU_c11720.
- CO(2) + 3-(4-hydroxyphenyl)pyruvate + NADPH <=> NADP(+) + prephenate in the intracellular. Prephenate:NADP+ oxidoreductase(decarboxylating) (EC 1.3.1.13, 1.3.1.43), encoded by CLJU_c29170.
- H(+) + NADPH + 3-Dehydroshikimate <=> NADP(+) + shikimate in the intracellular. Shikimate:NADP+ 3-oxidoreductase (EC 1.1.1.25, 1.1.1.282), encoded by CLJU_c28750 or CLJU_c29120 or MetaCyc_GHMO_2874_MONOMER or MetaCyc_GHMO_2911_MONOMER.
- H(+) + 3-phosphoshikimate + ADP <=> ATP + shikimate in the intracellular. ATP:shikimate 3-phosphotransferase (EC 2.7.1.71), encoded by CLJU_c29110 or MetaCyc_GHMO_1363_MONOMER or MetaCyc_GHMO_2910_MONOMER.
- 3-Dehydroshikimate + pyrroloquinoline quinol(3-) <=> pyrroloquinoline quinone + shikimate in the intracellular. Shikimate:pyrroloquinoline-quinone 3-oxidoreductase (EC 1.1.5.8, 1.1.99.25), encoded by CLJU_c28750 or CLJU_c29120.
- H(+) + NADH(2-) + 3-Dehydroshikimate <=> shikimate + NAD(+) in the intracellular. shikimate:NAD+ 3-oxidoreductase (EC 1.1.1.-, 1.1.1.25, 1.1.1.282), encoded by CLJU_c28750 or CLJU_c29120.
- H2O + NAD(+) + L-phenylalanine <=> H(+) + NADH(2-) + NH4(+) + keto-phenylpyruvate in the intracellular. L-phenylalanine:NAD+ oxidoreductase (deaminating) (EC 1.4.1.20, 1.4.1.9), encoded by CLJU_c04650 or CLJU_c11720 or CLJU_c13340 or CLJU_c21290.
- H(+) + anthranilate + H2O + pyruvate <=> NH4(+) + chorismate(2-) in the intracellular. chorismate pyruvate-lyase (amino-accepting; anthranilate-forming) (EC 4.1.3.27), encoded by CLJU_c16070 or CLJU_c16080.
- chorismate(2-) + phosphate <=> 5-O-(1-carboxylatovinyl)-3-phosphonatoshikimate in the intracellular. 5-O-(1-Carboxyvinyl)-3-phosphoshikimate phosphate-lyase (chorismate-forming) (EC 4.2.3.5), encoded by CLJU_c29140 or MetaCyc_GHMO_2913_MONOMER.
- 3-phosphoshikimate + phosphoenolpyruvate <=> 5-O-(1-carboxylatovinyl)-3-phosphonatoshikimate + phosphate in the intracellular. Phosphoenolpyruvate:3-phosphoshikimate 5-O-(1-carboxyvinyl)-transferase (EC 2.5.1.19), encoded by CLJU_c29150 or MetaCyc_GHMO_2914_MONOMER.
- H(+) + anthranilate + pyruvate + L-glutamate <=> chorismate(2-) + L-glutamine zwitterion in the intracellular. Chorismate pyruvate-lyase (amino-accepting) (EC 4.1.3.27), encoded by CLJU_c16070 or CLJU_c16080 or MetaCyc_GHMO_1607_MONOMER or MetaCyc_GHMO_1608_MONOMER.
- chorismate(2-) <=> prephenate in the intracellular. Chorismate pyruvatemutase (EC 5.4.99.5), encoded by CLJU_c07140 or CLJU_c29130 or MetaCyc_GHMO_2912_MONOMER or MetaCyc_GHMO_2917_MONOMER.
- H2O + dioxygen + L-phenylalanine <=> NH4(+) + keto-phenylpyruvate + hydrogen peroxide in the intracellular. L-Phenylalanine:oxygen oxidoreductase (deaminating) (EC 1.4.3.2), encoded by CLJU_c04650 or CLJU_c11720 or CLJU_c13340 or CLJU_c21290.
- H(+) + H2O + dioxygen + L-tyrosine zwitterion <=> H(+) + NH4(+) + 3-(4-hydroxyphenyl)pyruvate + hydrogen peroxide in the intracellular. L-Tyrosine:oxygen oxidoreductase (deaminating) (EC 1.4.3.2), encoded by CLJU_c04650 or CLJU_c11720 or CLJU_c13340 or CLJU_c21290.
- pyruvate + L-tyrosine zwitterion <=> 3-(4-hydroxyphenyl)pyruvate + L-alanine zwitterion in the intracellular. L-tyrosine:pyruvate aminotransferase (EC 2.6.1.58), encoded by CLJU_c04650 or CLJU_c11720 or CLJU_c13340 or CLJU_c21290.
- pyruvate + L-phenylalanine <=> keto-phenylpyruvate + L-alanine zwitterion in the intracellular. L-phenylalanine:pyruvate aminotransferase (EC 2.6.1.58), encoded by CLJU_c04650 or CLJU_c11720 or CLJU_c13340 or CLJU_c21290.
- 2-oxoglutarate + L-phenylalanine <=> keto-phenylpyruvate + L-glutamate in the intracellular. L-Phenylalanine:2-oxoglutarate aminotransferase (EC 2.6.1.1, 2.6.1.24, 2.6.1.42, 2.6.1.5, 2.6.1.57, 2.6.1.58, 2.6.1.60, 2.6.1.7, 2.6.1.9), encoded by CLJU_c11720 or CLJU_c04650 or CLJU_c13340 or CLJU_c21290 or MetaCyc_GHMO_1334_MONOMER or MetaCyc_GHMO_2128_MONOMER or MetaCyc_GHMO_465_MONOMER.
- H2O + L-tryptophan zwitterion <=> indole + L-serine in the intracellular. L-serine hydro-lyase (adding indole; L-tryptophan-forming) (EC 4.2.1.122, 4.2.1.20), encoded by CLJU_c16120 or CLJU_c16130 or MetaCyc_GHMO_1612_MONOMER or MetaCyc_GHMO_1613_MONOMER.
- H2O + D-erythrose 4-phosphate(2-) + phosphoenolpyruvate <=> 7-phospho-2-dehydro-3-deoxy-D-arabino-heptonate + phosphate in the intracellular. Phosphoenolpyruvate:D-erythrose-4-phosphate C-(1-carboxyvinyl)transferase (phosphate hydrolysing, 2-carboxy-2-oxoethyl-forming) (EC 2.5.1.54, 4.1.2.15), encoded by CLJU_c14780 or CLJU_c29180 or MetaCyc_GHMO_1478_MONOMER or MetaCyc_GHMO_2917_MONOMER.
- (-)-3-dehydroquinate + phosphate <=> 7-phospho-2-dehydro-3-deoxy-D-arabino-heptonate in the intracellular. 2-Dehydro-3-deoxy-D-arabino-heptonate 7-phosphate phosphate-lyase (cyclyzing) (EC 4.2.3.4, 4.6.1.3), encoded by CLJU_c29160 or MetaCyc_GHMO_2915_MONOMER.
- anthranilate + 5-phosphoribosyl diphosphate <=> diphosphate(3-) + N-(5-phosphonato-beta-D-ribosyl)anthranilate in the intracellular. N-(5-Phospho-D-ribosyl)anthranilate:pyrophosphate phosphoribosyl-transferase (EC 2.4.2.18), encoded by CLJU_c16090 or MetaCyc_GHMO_1609_MONOMER.
- N-(5-phosphonato-beta-D-ribosyl)anthranilate <=> 1-(2-carboxylatophenylamino)-1-deoxy-D-ribulose 5-phosphate(3-) in the intracellular. N-(5-Phospho-beta-D-ribosyl)anthranilate ketol-isomerase (EC 5.3.1.24), encoded by CLJU_c16110 or MetaCyc_GHMO_1611_MONOMER.
- H2O + 3-Dehydroshikimate <=> (-)-3-dehydroquinate in the intracellular. 3-Dehydroquinate hydro-lyase (EC 4.2.1.10), encoded by CLJU_c28760 or MetaCyc_GHMO_2875_MONOMER.

Genes: CLJU_c16120, CLJU_c16130, MetaCyc_GHMO_1612_MONOMER, MetaCyc_GHMO_1613_MONOMER, CLJU_c04650, CLJU_c13340, CLJU_c21290, CLJU_c11720, MetaCyc_GHMO_1334_MONOMER, MetaCyc_GHMO_2128_MONOMER, MetaCyc_GHMO_465_MONOMER, CLJU_c14780, CLJU_c29180, MetaCyc_GHMO_1478_MONOMER, MetaCyc_GHMO_2917_MONOMER, CLJU_c29140, MetaCyc_GHMO_2913_MONOMER, CLJU_c16100, MetaCyc_GHMO_1610_MONOMER, CLJU_c16110, MetaCyc_GHMO_1611_MONOMER, CLJU_c16090, MetaCyc_GHMO_1609_MONOMER, CLJU_c16070, CLJU_c16080, MetaCyc_GHMO_1607_MONOMER, MetaCyc_GHMO_1608_MONOMER, CLJU_c07140, CLJU_c29130, MetaCyc_GHMO_2912_MONOMER, CLJU_c25500, MetaCyc_GHMO_2549_MONOMER, CLJU_c29170, MetaCyc_GHMO_2916_MONOMER, CLJU_c29150, MetaCyc_GHMO_2914_MONOMER, CLJU_c29110, MetaCyc_GHMO_1363_MONOMER, MetaCyc_GHMO_2910_MONOMER, CLJU_c28750, CLJU_c29120, MetaCyc_GHMO_2874_MONOMER, MetaCyc_GHMO_2911_MONOMER, CLJU_c28760, MetaCyc_GHMO_2875_MONOMER, CLJU_c29160, MetaCyc_GHMO_2915_MONOMER